Tetrahydrofolate biosynthesis in Listeria monocytogenes

Class: Cofactor biosynthesis. Proteins placed by automatic annotation (unreviewed entries).

Sub-pathway: 5,6,7,8-tetrahydrofolate from 7,8-dihydrofolate
Step 1 of 1: dihydrofolate reductase (EC 1.5.1.3). Genes: L7VTF4, dfrD (Q79CE5)
  (6S)-5,6,7,8-tetrahydrofolate + NADP(+) = 7,8-dihydrofolate + NADPH + H(+) [RHEA:15009]
